# External stimuli response > pathogen > defense mechanisms > systemic acquired resistance (SAR) > regulatory protein (CBP60/SARD)

Organism: Digitaria exilis
Source: MapMan bin assignment (PLAZA 5.0)

Genes assigned to this bin (26):
- Dexi1A01G0006250
- Dexi1A01G0017450
- Dexi1B01G0016300
- Dexi3A01G0031930
- Dexi3A01G0032130
- Dexi3A01G0032140
- Dexi3A01G0032160
- Dexi3B01G0033290
- Dexi3B01G0033590
- Dexi3B01G0033610
- Dexi5A01G0007680
- Dexi5B01G0008210
- Dexi6A01G0011830
- Dexi6B01G0009990
- Dexi7A01G0004850
- Dexi7A01G0007490
- Dexi7B01G0008440
- Dexi8A01G0014870
- Dexi8B01G0013350
- Dexi8B01G0013360
- Dexi9A01G0002960
- Dexi9A01G0038100
- Dexi9B01G0002680
- Dexi9B01G0037040
- DexiUA01G0001600
- DexiUA01G0014910

Identifier: 26.9.3.1.4
Parent bin: External stimuli response > pathogen > defense mechanisms > systemic acquired resistance (SAR)
